Organism: Solanum lycopersicum
Source: MapMan bin assignment (PLAZA 5.0)

Genes assigned to this bin (2):
- LOC101263096 (ubiquitin-fold modifier 1)
- Solyc08g075780.4

MapMan bin: Protein homeostasis > ubiquitin-proteasome system > ubiquitin-fold protein conjugation > UFM conjugation > ubiquitin-fold protein (UFM)
Identifier: 19.2.2.6.1
Parent bin: Protein homeostasis > ubiquitin-proteasome system > ubiquitin-fold protein conjugation > UFM conjugation
